Pcdha12
Organism: Mus musculus (translated from human by orthology)
Identifier: Q91Y18

Regulation collected from pathway and interaction resources:
1. Pcdha12 acts on Pcdha12 [CellChatDB; PMID 32694982, 35253643]